Organism: Blastomyces gilchristii SLH14081. Proteins placed by automatic annotation (unreviewed entries).

Member: very-long-chain (3R)-3-hydroxyacyl-CoA dehydratase (EC 4.2.1.134). Genes: BDBG_06179 (A0A179UT76)
  a very-long-chain (3R)-3-hydroxyacyl-CoA = a very-long-chain (2E)-enoyl-CoA + H2O [RHEA:45812]
Member: very-long-chain 3-oxoacyl-CoA reductase (EC 1.1.1.330). Genes: BDBG_00631 (A0A179U9I8)
  a very-long-chain (3R)-3-hydroxyacyl-CoA + NADP(+) = a very-long-chain 3-oxoacyl-CoA + NADPH + H(+) [RHEA:48680]

Pathway: fatty acid biosynthesis (lipid metabolism) in Blastomyces gilchristii SLH14081.
